D-alanine biosynthesis in Calidifontibacter indicus

Class: Amino-acid biosynthesis. Proteins placed by automatic annotation (unreviewed entries).

Sub-pathway: D-alanine from L-alanine
Step 1 of 1: alanine racemase (EC 5.1.1.1). Genes: DFJ65_1315 (A0A3D9UZR5)
  L-alanine = D-alanine [RHEA:20249]
